Organism: Lactuca sativa
Source: LettuceCyc enzyme list, placed on PMN pathways by enzyme name (computationally predicted pathway/genome database)

Reaction steps:
1. 4-aminobutanoate + pyruvate => succinate semialdehyde + L-alanine (EC 2.6.1.96)
   enzyme: gamma aminobutyrate transaminase, encoded by LSAT_1_V5_GN_8_37700, LSAT_1_V5_GN_2_64281
2. succinate semialdehyde + H2O + NAD+ => succinate + NADH + 2 H+ (EC 1.2.1.24)
   enzyme: succinate semialdehyde dehydrogenase (NAD+), encoded by LSAT_1_V5_GN_5_176021, LSAT_1_V5_GN_6_70701, LSAT_1_V5_GN_7_110980

Genes (5): LSAT_1_V5_GN_8_37700, LSAT_1_V5_GN_2_64281, LSAT_1_V5_GN_5_176021, LSAT_1_V5_GN_6_70701, LSAT_1_V5_GN_7_110980

Pathway name: 4-aminobutanoate degradation IV

Identifier: PWY-6473
Synonyms: GABA metabolism during fruit ripening; 4-aminobutyrate degradation IV; 4-aminobutanoic acid degradation IV
Pathway class: 4-Aminobutanoate Degradation
Evidence in the reference record: computational

Summary (from the reference record of this pathway):
General background: 4-aminobutyrate (syn. γ-aminobutyrate - GABA), a non-protein amino acid represents an important component of the free amino acid pool in plants [PMID 10529826]. It has been demonstrated that GABA is involved in many physiological incidents in plants such as stress protection, contribution to C:N balance, regulation of cytosolic pH, defense against pathogens, and a role of osmoregulation in the cell (for comprehensive review see [PMID 15003233]. In addition a new role has been attributed to GABA, the role of a signaling compound involved in plant glutamate regulation [PMID 14624837] [PMID 15003233]. About the pathway: The degradation of γ:-aminobutyrate (also referred to as GABA shunt) comprises basically three enzymatic steps, a decarboyxlation step from glutamate (compare L-glutamate degradation IV), a transamination step that converts GABA into succinic semialdehyde followed by a dehydrogenase that forms succinate. Succinate than may enter the TCA cycle II (plants and fungi) which is a central component of carbohydrate metabolism. The following enzyme, succinic semialdehyde dehydrogenase (SSADH) can catalyze the turnover of the semialdehyde to succinate either using NAD or NADP as cofactors. So far only the NAD-dependent succinic semialdehyde dehydrogenase has been identified and characterized in <Arabidopsis thaliana [PMID 12740438] [PMID 10517851]. Arabiodpsis mutants deficient in SSADH are characterized by the accumulation of reactive oxygen intermediates (ROI) that causes necrotic lesions and dwarfism. Moreover these plants accumulate γ-hydroxybutyrate a side product which may be the reason for observed aberrant phenotypes indicating a possible relationship between GABA shunt and the occurrence of ROI [PMID 15642352]. About This Pathway 4-aminobutanoate is a neurotransmitter inhibitor and is known to lower the blood pressure in humans [PMID 12627188]. The foods containing 4-aminobutanoate or GABA receives a lot of attention due to their known human health benefits. Wheat germ, wine and chocolate are some of the food products containing 4-aminobutanoate. Several plants synthesize GABA under stress conditions such as anaerobic conditions, low pH, low or high temperatures, darkness, and mechanical manipulation. GABA in plants provides protection against oxidative stress, and is also involved in pollen growth and development. Solanum lycopersicum plants have relatively higher levels of GABA [PMID 17955994], the molecular mechanism underlying GABA accumulation and catabolism is only now being revealed with several enzymes in this pathways being cloned and characterized [PMID 18713763]. It is currently assumed that the main GABA transaminase in plants utilizes pyruvate rather than 2-ketoglutarate. In Arabidopsis thaliana, only the AT3G22200-LER gene, which encodes a pyruvate-dependent transminase (GABA-TP), have been isolated. In an in vitro study, recombinant Arabidopsis GABA-TP used pyruvate and glyoxylate but not 2;-ketoglutarate as an amine acceptor. The GABA contents in flowers of an Arabidopsis GABA-TP-disrupted mutant were 100-fold higher than those measured in wild-type plants [PMID 12859897]. Transaminase activity has also been studied in soybean seeds, rice roots, tobacco leaves, radish mature leaves, tomato leaves and potato tubers, and in all of these cases, pyruvate-dependent activities were 1.2-19 times higher than 2-ketoglutarate-dependent activities [PMID 16658005, 16663565]. The dehydrogenases studied from plants so far appear to prefer NAD [PMID 18713763].
